Organism: Sorghum bicolor
Source: SorghumBicolorCyc table of 20230103 (computationally predicted pathway/genome database)

Steps:
1. 2 ATP + L-glutamine + hydrogen carbonate + H2O => L-glutamate + carbamoyl phosphate + 2 ADP + phosphate + 2 H+ (EC 6.3.5.5)
   enzyme: carbamoyl phosphate synthetase, encoded by Sobic.003G193700, Sobic.004G265900, Sobic.007G104300
2. L-aspartate + carbamoyl phosphate => H+ + N-carbamoyl-L-aspartate + phosphate (EC 2.1.3.2)
   enzyme: aspartate carbamoyltransferase, encoded by Sobic.007G092200
3. H+ + N-carbamoyl-L-aspartate => (S)-dihydroorotate + H2O (EC 3.5.2.3)
   enzyme: dihydroorotase, encoded by Sobic.003G294100, Sobic.006G194150
4. an electron-transfer quinone + (S)-dihydroorotate [in] => an electron-transfer quinol + orotate [in] (EC 1.3.5.2; location: inner membrane (sensu Gram-negative Bacteria))
   enzyme: dihydroorotate dehydrogenase, encoded by Sobic.006G266200
5. 5-phospho-α-D-ribose 1-diphosphate + orotate => orotidine 5'-phosphate + diphosphate (EC 2.4.2.10)
   enzyme: orotate phosphoribosyltransferase, encoded by Sobic.003G427300, Sobic.003G427200, Sobic.001G327500, Sobic.002G413750
6. orotidine 5'-phosphate + H+ => UMP + CO2 (EC 4.1.1.23)
   enzyme: orotidine-5'-phosphate decarboxylase, encoded by Sobic.003G427300, Sobic.003G427200, Sobic.001G327500, Sobic.002G413750
7. ATP + UMP => ADP + UDP (EC 2.7.4.22, 2.7.4.14)
   enzyme: UMP kinase, encoded by Sobic.010G007500, Sobic.003G439600, Sobic.004G318100, Sobic.007G223100, Sobic.006G003300, Sobic.006G065800
8. ATP + UDP => ADP + UTP (EC 2.7.4.6)
   no enzyme is linked to this step in the database
9. ATP + UTP + L-glutamine + H2O => 2 H+ + ADP + phosphate + CTP + L-glutamate (EC 6.3.4.2)
   enzyme: CTP synthetase, encoded by Sobic.008G127100, Sobic.009G239301, Sobic.009G239500, Sobic.003G017300, Sobic.003G241000, Sobic.003G221200
10. UDP + a reduced thioredoxin => dUDP + an oxidized thioredoxin + H2O (EC 1.17.4.1)
   no enzyme is linked to this step in the database
11. ATP + dUDP => ADP + dUTP (EC 2.7.4.6)
   enzyme: nucleoside-diphosphate kinase, encoded by Sobic.002G306900, Sobic.001G295200, Sobic.004G184500, Sobic.008G091400, Sobic.008G123600, Sobic.009G259200
12. dUTP + H2O => H+ + dUMP + diphosphate (EC 3.6.1.23, 3.6.1.9)
   enzyme: dUTP diphosphatase, encoded by Sobic.010G148866, Sobic.001G142000, Sobic.002G008500, Sobic.002G303700, Sobic.006G038800, Sobic.006G036700, Sobic.001G230200, Sobic.007G190200, Sobic.007G194100, Sobic.004G202900, Sobic.008G140100, Sobic.008G140300, Sobic.003G326100, Sobic.003G030700
13. a 5,10-methylenetetrahydrofolate + dUMP => dTMP + a 7,8-dihydrofolate (EC 2.1.1.45)
   enzyme: thymidylate synthase, encoded by Sobic.005G115500
14. ATP + dTMP => ADP + dTDP (EC 2.7.4.12, 2.7.4.13, 2.7.4.9)
   enzyme: dTMP kinase, encoded by Sobic.003G152900, Sobic.002G392800
15. ATP + dTDP => ADP + dTTP (EC 2.7.4.6)
   no enzyme is linked to this step in the database
16. H2O + CTP => H+ + phosphate + CDP (EC 3.6.1.15)
   enzyme: nucleoside-triphosphate phosphatase, encoded by Sobic.002G420600, Sobic.001G356200, Sobic.001G518200, Sobic.001G385000, Sobic.007G137900, Sobic.008G022100, Sobic.008G021900, Sobic.005G085901, Sobic.005G018300, Sobic.005G099500, Sobic.005G086000, Sobic.005G018200, Sobic.009G166600, Sobic.009G211900
17. CDP + a reduced thioredoxin => dCDP + an oxidized thioredoxin + H2O (EC 1.17.4.1)
   enzyme: ribonucleoside-diphosphate reductase, encoded by Sobic.006G134900, Sobic.004G336100, Sobic.005G195700, Sobic.010G106300, Sobic.010G054600
18. ATP + dCDP => ADP + dCTP (EC 2.7.4.6)
   enzyme: nucleoside-diphosphate kinase, encoded by Sobic.002G306900, Sobic.001G295200, Sobic.004G184500, Sobic.008G091400, Sobic.008G123600, Sobic.009G259200

Genes (65): Sobic.003G193700, Sobic.004G265900, Sobic.007G104300, Sobic.007G092200, Sobic.003G294100, Sobic.006G194150, Sobic.006G266200, Sobic.003G427300, Sobic.003G427200, Sobic.001G327500, Sobic.002G413750, Sobic.010G007500, Sobic.003G439600, Sobic.004G318100, Sobic.007G223100, Sobic.006G003300, Sobic.006G065800, Sobic.008G127100, Sobic.009G239301, Sobic.009G239500, Sobic.003G017300, Sobic.003G241000, Sobic.003G221200, Sobic.002G306900, Sobic.001G295200, Sobic.004G184500, Sobic.008G091400, Sobic.008G123600, Sobic.009G259200, Sobic.010G148866, Sobic.001G142000, Sobic.002G008500, Sobic.002G303700, Sobic.006G038800, Sobic.006G036700, Sobic.001G230200, Sobic.007G190200, Sobic.007G194100, Sobic.004G202900, Sobic.008G140100, Sobic.008G140300, Sobic.003G326100, Sobic.003G030700, Sobic.005G115500, Sobic.003G152900, Sobic.002G392800, Sobic.002G420600, Sobic.001G356200, Sobic.001G518200, Sobic.001G385000, Sobic.007G137900, Sobic.008G022100, Sobic.008G021900, Sobic.005G085901, Sobic.005G018300, Sobic.005G099500, Sobic.005G086000, Sobic.005G018200, Sobic.009G166600, Sobic.009G211900, Sobic.006G134900, Sobic.004G336100, Sobic.005G195700, Sobic.010G106300, Sobic.010G054600

The pathway described above is: superpathway of pyrimidine deoxyribonucleotides de novo biosynthesis

Identifier: PWY-7211
Pathway class: Pyrimidine Deoxyribonucleotide De Novo Biosynthesis
Sub-pathways: UTP and CTP de novo biosynthesis; UMP biosynthesis I; superpathway of pyrimidine ribonucleotides de novo biosynthesis; pyrimidine deoxyribonucleotides de novo biosynthesis I
Linked pathways: L-glutamine -> L-glutamine biosynthesis I; L-aspartate -> L-aspartate biosynthesis

Summary (from the reference record of this pathway):
General Background Pyrimidine and purine nucleoside triphosphates are the activated precursors of DNA and RNA. The pyrimidine deoxyribonucleoside triphosphate dCTP and dTTP are incorporated into DNA while the ribonucleoside triphosphates CTP and UTP are incorporated into RNA. In addition, their diphosphates form activated derivatives of other molecules, such as UDP-α-D-glucose, CMP-3-deoxy-β-D-manno-octulosonate and dTDP-α-D-fucopyranose, for use in biosynthesis of polysaccharides, glycoproteins and phospholipids [PMID 9576794, 12369616, 16024685, 16669783]. In addition to de novo biosynthesis, salvage pathways reutilize exogenous free bases and nucleosides and some of the resulting pyrimidine nucleotides can enter the de novo biosynthesis pathways (see pyrimidine ribonucleosides salvage I, pyrimidine nucleobases salvage I and pyrimidine deoxyribonucleosides salvage). The de novo biosynthetic pathways consume relatively large amounts of high energy phosphate and reducing power, and thus organisms prefer to use salvage pathways when possible. However, the de novo biosynthetic pathways are necessary when exogenous precursors are limiting. In order to conserve resources, the de novo pathways are regulated both by allosteric enzymes and at the gene expression level. These essential, evolutionarily conserved biosynthetic and salvage pathways are found in both prokaryotes and eukaryotes. The pyrimidine nucleotide de novo biosynthetic pathway derives in part from the central metabolic precursors oxaloacetate and D-ribose 5-phosphate. L-aspartate, a precursor of pyrimidine ribonucleotides, is derived from oxaloacetate, which is generated in the TCA cycle. About This Pathway This superpathway illustrates the universal do novo biosynthetic route for producing pyrimidine ribonucleotides (CDP and UDP), and the most common route in which these ribonucleotides are converted to the deoxyribonucleotides, including the DNA-specific thymine deoxyribonucleoside triphosphate dTTP. This pathway is universal, and is found in archaea, bacteria, fungi, plants and animals. Deoxyribonucleotides are synthesized by reduction of ribonucleotides at the C2' position, which in this pathway is catalyzed by the rate-limiting enzyme EC 1.17.4.1, ribonucleoside-diphosphate reductase. Since this enzyme, which plays a central role in DNA replication and repair, can only perform the reduction of nucleoside-diphosphates, the conversion of the product of de novo biosynthesis, UMP, to a deoxyuridine form requires phosphorylation to UDP followed by reduction to dUDP. Likewise, reduction of the first cytidine-nucleotide that is formed de novo, CTP, to a deoxycytidine form requires dephosphorylation to CDP followed by reduction to dCDP. Formation of the DNA-specific end product dTTP requires reductive methylation of dUMP to dTMP by 5,10-methylenetetrahydropteroyl mono-L-glutamate catalyzed by thymidylate synthase (EC 2.1.1.45). The enzyme only accepts the mono-phosphorylated form dUMP. Thus, the first deoxyuridine nucleotide that is formed, dUDP, needs to be converted to the monophosphate form. This is done in two steps - phosphorylation to dUTP, followed by the removal of a diphosphate group, resulting in dUMP. Once dTMP is formed, two phosphorylations follow to form dTTP. The first step is catalyzed by the highly specific thymidylate kinase, while the second step is catalyzed by the broad substrate range enzyme nucleoside diphosphate kinase. In organisms that contain the enzyme dCTP deaminase (EC 3.5.4.13"), a second route forms dUMP from dCDP. dCDP is phosphorylated to dCTP, followed by deamination to dUTP and hydrolysis to dUMP (see pyrimidine deoxyribonucleotides de novo biosynthesis II).
